Organism: Anaeromyxobacter dehalogenans 2CP-1. Proteins placed by automatic annotation (unreviewed entries).

Member: enoyl-[acyl-carrier-protein] reductase (NADH) (EC 1.3.1.9). Genes: A2cp1_3632 (B8J667)
  a 2,3-saturated acyl-[ACP] + NAD(+) = a (2E)-enoyl-[ACP] + NADH + H(+) [RHEA:10240]
Member: beta-ketoacyl-[acyl-carrier-protein] synthase III (EC 2.3.1.180). Genes: A2cp1_0005 (B8J6Y5), fabH (A2cp1_2934, B8JEX5)
  malonyl-[ACP] + acetyl-CoA + H(+) = 3-oxobutanoyl-[ACP] + CO2 + CoA [RHEA:12080]
Member: 3-oxoacyl-[acyl-carrier-protein] reductase (EC 1.1.1.100). Genes: A2cp1_2932 (B8JEX3)
  a (3R)-hydroxyacyl-[ACP] + NADP(+) = a 3-oxoacyl-[ACP] + NADPH + H(+) [RHEA:17397]
Member: beta-ketoacyl-[acyl-carrier-protein] synthase I (EC 2.3.1.41); beta-ketoacyl-[acyl-carrier-protein] synthase II (EC 2.3.1.179). Genes: A2cp1_2930 (B8JEX1)
  a fatty acyl-[ACP] + malonyl-[ACP] + H(+) = a 3-oxoacyl-[ACP] + holo-[ACP] + CO2 [RHEA:22836]
  (9Z)-hexadecenoyl-[ACP] + malonyl-[ACP] + H(+) = 3-oxo-(11Z)-octadecenoyl-[ACP] + holo-[ACP] + CO2 [RHEA:55040]
Other members. Genes: A2cp1_0492 (B8JB38), A2cp1_0683 (B8JD12), acpP (A2cp1_2931, B8JEX2)

Pathway: fatty acid biosynthesis (lipid metabolism) in Anaeromyxobacter dehalogenans 2CP-1.
